Organism: Lotus japonicus
Source: MapMan bin assignment (PLAZA 5.0)

Genes assigned to this bin (1):
- Lj4g0016367

MapMan bin: Cellular respiration > tricarboxylic acid cycle > succinate dehydrogenase complex > components > flavoprotein component SDH1
Identifier: 2.3.6.1.1
Parent bin: Cellular respiration > tricarboxylic acid cycle > succinate dehydrogenase complex > components
